AGORA2 Ruminococcaceae bacterium D16: Urea cycle
Organism: Ruminococcaceae bacterium D16
6 reactions and 6 genes.

1. N-acetylglutamate synthase (ACGS), EC 2.3.1.1
   Acetyl-CoA + L-glutamate → N-acetyl-L-glutamate(2-) + Coenzyme A + proton  (cytosol)
   Genes: 552398.3.1816_19_1.peg or 552398.3.1816_19_1.peg

2. Acetylornithine deacetylase, reversible (ACODAr), EC 3.5.1.14, 3.5.1.16
   N(2)-acetyl-L-ornithine + Water ⇌ Acetate + Ornithine  (cytosol)
   Genes: 552398.3.1818_8.peg

3. ornithine carbamoyltransferase (OCBT), EC 2.1.3.3
   Carbamoyl phosphate + Ornithine ⇌ L-citrulline + proton + hydrogenphosphate  (cytosol)
   Genes: 552398.3.442_21.peg

4. N-acetyl-g-glutamyl-phosphate reductase (AGPR), EC 1.2.1.38
   2-acetamido-5-oxopentanoate + Nicotinamide adenine dinucleotide phosphate + hydrogenphosphate ⇌ N-acetyl-L-gamma-glutamyl phosphate(3-) + proton + Nicotinamide adenine dinucleotide phosphate - reduced  (cytosol)
   Genes: 552398.3.1817_5.peg or 552398.3.441_5.peg

5. L-Glutamate 5-Semialdehyde Dehydratase (Spontaneous) (G5SADs)
   L-Glutamate 5-semialdehyde → 1-Pyrroline-5-carboxylate + Water + proton  (cytosol)

6. Spermidine Synthase (SPMS), EC 2.5.1.16
   S-Adenosylmethioninamine + Putrescine → 5-Methylthioadenosine + proton + Spermidine  (cytosol)
   Genes: 552398.3.peg.2862

Genes: 552398.3.1816_19_1.peg, 552398.3.1818_8.peg, 552398.3.1817_5.peg, 552398.3.441_5.peg, 552398.3.442_21.peg, 552398.3.peg.2862